Coenzyme metabolism > FMN/FAD biosynthesis > lumazine synthase (RibE)
Chara braunii, MapMan bin assignment (PLAZA 5.0)

Identifier: 7.10.7
Parent bin: Coenzyme metabolism > FMN/FAD biosynthesis

Genes assigned to this bin (1):
- CBR_g29269
